CDP-diacylglycerol biosynthesis in Vitrella brassicaformis

Class: Phospholipid metabolism. Proteins placed by automatic annotation (unreviewed entries).

Sub-pathway: CDP-diacylglycerol from sn-glycerol 3-phosphate
Step 3 of 3: phosphatidate cytidylyltransferase (EC 2.7.7.41). Genes: Vbra_3821 (A0A0G4EIK6), Vbra_14134 (A0A0G4F0L1), Vbra_19924 (A0A0G4H8B6)
  a 1,2-diacyl-sn-glycero-3-phosphate + CTP + H(+) = a CDP-1,2-diacyl-sn-glycerol + diphosphate [RHEA:16229]

Not placed at a step:
Other members. Genes: Vbra_20713 (A0A0G4EQC4)
